Pathway: Alcoholism - Muntiacus reevesi (Reeves' muntjac)
KEGG pathway mree05034
Organism: Muntiacus reevesi (Reeves' muntjac) (Eukaryotes > Animals > Mammals > Artiodactyla)
The steps and any description are KEGG's general ones. This genome's genes are matched to them by orthology.
Class: Human Diseases > Substance dependence

Alcoholism, also called dependence on alcohol (ethanol), is a chronic relapsing disorder that is progressive and has serious detrimental health outcomes. As one of the primary mediators of the rewarding effects of alcohol, dopaminergic ventral tegmental area (VTA) projections to the nucleus accumbens (NAc) have been identified. Acute exposure to alcohol stimulates dopamine release into the NAc, which activates D1 receptors, stimulating PKA signaling and subsequent CREB-mediated gene expression, whereas chronic alcohol exposure leads to an adaptive downregulation of this pathway, in particular of CREB function. The decreased CREB function in the NAc may promote the intake of drugs of abuse to achieve an increase in reward and thus may be involved in the regulation of positive affective states of addiction. PKA signaling also affects NMDA receptor activity and may play an important role in neuroadaptation in response to chronic alcohol exposure.

Interactions and regulation (reference wiring, genes placed by orthology):
Ethanol inhibits GRIN1 group (GRIN1, GRIN2A, GRIN2B, GRIN2C, GRIN2D, GRIN3A, GRIN3B).
HDAC2 group (HDAC2, HDAC1, HDAC3, HDAC5, HDAC4, HDAC6, HDAC7, HDAC8, HDAC9, HDAC10, HDAC11) binds the complex of H2AZ1 group (H2AZ1, H2AC11, H2AC16, H2AC17, H2AC6, H2AC25, MACROH2A1, MACROH2A2, H2AC21, H2AC20, H2AZ2, H2AJ, H2AX, 136151126 [H2A], 136151127 [H2A], 136151130 [H2A], 136151131 [H2A], 136151448 [H2A], 136151480 [H2A], 136151487 [H2A], 136151496 [H2A], 136151504 [H2A], 136153263 [H2A], 136153312 [H2A], 136154417 [H2A], 136154682 [H2A], 136162318 [H2A], 136162367 [H2A], 136171717 [H2A]) + H2BC21 group (H2BC21, H2BC15, H2BC26, H2BK1, 136146349 [H2B], 136146544 [H2B], 136151133 [H2B], 136151134 [H2B], 136151135 [H2B], 136151136 [H2B], 136151137 [H2B], 136151138 [H2B], 136151426 [H2B], 136151457 [H2B], 136151468 [H2B], 136151482 [H2B], 136151510 [H2B], 136151542 [H2B], 136151579 [H2B], 136151647 [H2B], 136151673 [H2B], 136151934 [H2B], 136154742 [H2B], 136154743 [H2B], 136154745 [H2B], 136154746 [H2B], 136154747 [H2B], 136162335 [H2B], 136162351 [H2B]).
Dopamine activates DRD2 and DRD1.
DRD2 activates GNAI3 group (GNAI3, GNAI2, GNAI1, GNAO1, GNB1, GNB2, GNB3, GNB4, GNB5, GNG2, GNG3, GNG4, GNG5, GNG7, GNG8, GNG10, GNG11, GNG12, GNG14, GNG13, GNGT1, GNGT2).
GNAI3 group activates ADCY5.
ADCY5 activates 3',5'-Cyclic AMP.
3',5'-Cyclic AMP activates PRKACB/PRKACA.
PRKACB/PRKACA activates CREB1 group (CREB1, ATF2, ATF4, CREB3, CREB3L4, CREB3L3, CREB3L2, CREB3L1, CREB5, ATF6B) by phosphorylation.
CREB1 group induces expression of CRH, NPY and BDNF.
BDNF activates NTRK2.
DRD1 activates GNAS/136159457 [GNAS].
GNAS/136159457 [GNAS] activates ADCY5.
Ethanol inhibits SLC29A1/SLC29A3/SLC29A2.
Adenosine activates ADORA2A/ADORA2B.
ADORA2A/ADORA2B activates GNAS/136159457 [GNAS].
SOS1/SOS2 activates HRAS/KRAS/NRAS.
HRAS/KRAS/NRAS activates ARAF/BRAF/RAF1.
ARAF/BRAF/RAF1 activates MAP2K1 by phosphorylation.
MAP2K1 activates MAPK1/MAPK3 by phosphorylation.
MAPK1/MAPK3 indirectly induces expression of PDYN.
CALM3 group (CALM3, CALM2, CALML6, CALML4, CALM1, 136145676 [CALM], 136158488 [CALM], 136160686 [CALM]) activates CAMKK1/CAMKK2 and HRAS/KRAS/NRAS.
MAPK1/MAPK3 indirectly activates CREB1 group.
CREB1 group induces expression of FOSB.
CAMKK1/CAMKK2 activates CAMK4.
CAMK4 activates CREB1 group by phosphorylation.
PKIA/136151547 [PKIA] inhibits PRKACB/PRKACA.
PRKACB/PRKACA activates PPP1R1B and GRIN1 group by phosphorylation.
PPP1R1B inhibits PPP1CC/PPP1CB/PPP1CA.
PPP1CC/PPP1CB/PPP1CA inhibits GRIN1 group by dephosphorylation.

Genes:
MAOA (136153344): monoamine oxidase [K00274; EC 1.4.3.4]
MAOB (136153814): monoamine oxidase [K00274; EC 1.4.3.4]
TH (136169005): tyrosine 3-monooxygenase [K00501; EC 1.14.16.2]
CAMKK1 (136149321): calcium/calmodulin-dependent protein kinase kinase 1 [K00908; EC 2.7.11.17]
DDC (136170666): (RefSeq) aromatic-L-amino-acid decarboxylase [K01593; EC 4.1.1.28, 4.1.1.105]
136145676: calmodulin-1-like [K02183]
136158488: calmodulin-like [K02183]
136160686: calmodulin-1-like [K02183]
CALM3 (136161478): (RefSeq) calmodulin-3 [K02183]
CALM2 (136164408): (RefSeq) calmodulin-2 isoform X1 [K02183]
CALML6 (136169377): (RefSeq) LOW QUALITY PROTEIN: calmodulin-like protein 6 [K02183]
CALML4 (136171819): (RefSeq) calmodulin-like protein 4 [K02183]
CALM1 (136172483): (RefSeq) calmodulin-1 isoform X1 [K02183]
HRAS (136168910): (RefSeq) GTPase HRas isoform X1 [K02833]
SOS1 (136164449): son of sevenless [K03099]
SOS2 (136171844): son of sevenless [K03099]
DRD1 (136171825): dopamine receptor D1 [K04144]
DRD2 (136174309): dopamine receptor D2 [K04145]
ADORA2A (136145640): adenosine receptor A2a [K04266]
ADORA2B (136149135): adenosine receptor A2b [K04267]
PRKACB (136149744): protein kinase A [K04345; EC 2.7.11.11]
PRKACA (136155647): protein kinase A [K04345; EC 2.7.11.11]
GNG12 (136150389): (RefSeq) guanine nucleotide-binding protein G(I)/G(S)/G(O) subunit gamma-12 [K04347]
GNG14 (136155693): (RefSeq) putative guanine nucleotide-binding protein G(I)/G(S)/G(O) subunit gamma-14 isoform X1 [K04347]
BDNF (136175018): brain-derived neurotrophic factor [K04355]
NTRK2 (136176449): neurotrophic tyrosine kinase receptor type 2 [K04360; EC 2.7.10.1]
GRB2 (136149081): growth factor receptor-bound protein 2 [K04364]
BRAF (136170752): B-Raf proto-oncogene serine/threonine-protein kinase [K04365; EC 2.7.11.1]
RAF1 (136166927): RAF proto-oncogene serine/threonine-protein kinase [K04366; EC 2.7.11.1]
MAP2K1 (136172493): mitogen-activated protein kinase kinase 1 [K04368; EC 2.7.12.2]
MAPK1 (136145840): (RefSeq) mitogen-activated protein kinase 1 isoform X1 [K04371; EC 2.7.11.24]
MAPK3 (136160648): (RefSeq) mitogen-activated protein kinase 3 [K04371; EC 2.7.11.24]
ATF4 (136174284): cyclic AMP-dependent transcription factor ATF-4 [K04374]
ATF2 (136165395): cyclic AMP-dependent transcription factor ATF-2 [K04450]
GNAO1 (136160996): (RefSeq) guanine nucleotide-binding protein G(o) subunit alpha isoform X1 [K04534]
GNB1 (136168455): (RefSeq) guanine nucleotide-binding protein G(I)/G(S)/G(T) subunit beta-1 [K04536]
GNB2 (136160803): (RefSeq) guanine nucleotide-binding protein G(I)/G(S)/G(T) subunit beta-2 [K04537]
GNB4 (136173274): (RefSeq) guanine nucleotide-binding protein subunit beta-4 [K04538]
GNB5 (136171633): (RefSeq) guanine nucleotide-binding protein subunit beta-5 isoform X1 [K04539]
GNG3 (136169641): guanine nucleotide-binding protein G(I)/G(S)/G(O) subunit gamma-3 [K04540]
GNG4 (136159735): guanine nucleotide-binding protein G(I)/G(S)/G(O) subunit gamma-4 [K04541]
GNG5 (136149684): (RefSeq) guanine nucleotide-binding protein G(I)/G(S)/G(O) subunit gamma-5 [K04542]
GNG7 (136155895): (RefSeq) guanine nucleotide-binding protein G(I)/G(S)/G(O) subunit gamma-7 [K04543]
GNG8 (136158834): guanine nucleotide-binding protein G(I)/G(S)/G(O) subunit gamma-8 [K04544]
GNG10 (136176285): guanine nucleotide-binding protein G(I)/G(S)/G(O) subunit gamma-10 [K04545]
GNG11 (136171054): guanine nucleotide-binding protein G(I)/G(S)/G(O) subunit gamma-11 [K04546]
GNG13 (136158427): guanine nucleotide-binding protein G(I)/G(S)/G(O) subunit gamma-13 [K04547]
GNGT1 (136170807): guanine nucleotide-binding protein G(T) subunit gamma-T1 [K04548]
GNGT2 (136149421): guanine nucleotide-binding protein G(I)/G(S)/G(O) subunit gamma-T2 [K04549]
GNAI3 (136147969): (RefSeq) guanine nucleotide-binding protein G(i) subunit alpha-3 [K04630]
GNAI2 (136166807): (RefSeq) guanine nucleotide-binding protein G(i) subunit alpha-2 [K04630]
GNAI1 (136171075): (RefSeq) guanine nucleotide-binding protein G(i) subunit alpha-1 [K04630]
GNAS (136159455): (RefSeq) guanine nucleotide-binding protein G(s) subunit alpha isoforms XLas isoform X1 [K04632]
136159457: neuroendocrine secretory protein 55 [K04632]
SLC6A3 (136146507): solute carrier family 6 (neurotransmitter transporter, dopamine) member 3 [K05036]
GRIN1 (136162617): glutamate receptor ionotropic, NMDA 1 [K05208]
GRIN2A (136158471): glutamate receptor ionotropic, NMDA 2A [K05209]
GRIN2B (136159674): glutamate receptor ionotropic, NMDA 2B [K05210]
GRIN2C (136149385): glutamate receptor ionotropic, NMDA 2C [K05211]
GRIN2D (136158856): glutamate receptor ionotropic, NMDA 2D [K05212]
GRIN3A (136176812): glutamate receptor ionotropic, NMDA 3A [K05213]
GRIN3B (136156063): glutamate receptor ionotropic, NMDA 3B [K05214]
NPY (136170699): neuropeptide Y [K05232]
CRH (136145217): corticotropin-releasing hormone [K05256]
CAMK4 (136169176): calcium/calmodulin-dependent protein kinase IV [K05869; EC 2.7.11.17]
CREB1 (136164963): cyclic AMP-responsive element-binding protein 1 [K05870]
HDAC2 (136150652): histone deacetylase 1/2 [K06067; EC 3.5.1.98]
HDAC1 (136164809): histone deacetylase 1/2 [K06067; EC 3.5.1.98]
PPP1CC (136145782): serine/threonine-protein phosphatase PP1 catalytic subunit [K06269; EC 3.1.3.16]
PPP1CB (136164118): serine/threonine-protein phosphatase PP1 catalytic subunit [K06269; EC 3.1.3.16]
PPP1CA (136169795): serine/threonine-protein phosphatase PP1 catalytic subunit [K06269; EC 3.1.3.16]
SHC1 (136145023): SHC-transforming protein 1 [K06279]
CAMKK2 (136145601): calcium/calmodulin-dependent protein kinase kinase 2 [K07359; EC 2.7.11.17]
GNB3 (136160084): (RefSeq) guanine nucleotide-binding protein G(I)/G(S)/G(T) subunit beta-3 [K07825]
GNG2 (136171916): (RefSeq) guanine nucleotide-binding protein G(I)/G(S)/G(O) subunit gamma-2 [K07826]
KRAS (136171512): GTPase KRas [K07827]
NRAS (136147215): (RefSeq) GTPase NRas [K07828]
ADCY5 (136173235): adenylate cyclase 5 [K08045; EC 4.6.1.1]
SLC18A2 (136160154): MFS transporter, DHA1 family, solute carrier family 18 (vesicular amine transporter), member A1/2 [K08155]
SLC18A1 (136176770): MFS transporter, DHA1 family, solute carrier family 18 (vesicular amine transporter), member A1/2 [K08155]
ARAF (136153244): A-Raf proto-oncogene serine/threonine-protein kinase [K08845; EC 2.7.11.1]
FOSB (136161457): protein FosB [K09029]
CREB5 (136170738): cyclic AMP-responsive element-binding protein 5 [K09047]
CREB3 (136148690): cyclic AMP-responsive element-binding protein 3 [K09048]
CREB3L4 (136161469): cyclic AMP-responsive element-binding protein 3 [K09048]
CREB3L3 (136166842): cyclic AMP-responsive element-binding protein 3 [K09048]
CREB3L2 (136170685): cyclic AMP-responsive element-binding protein 3 [K09048]
CREB3L1 (136174151): cyclic AMP-responsive element-binding protein 3 [K09048]
ATF6B (136151677): cyclic AMP-dependent transcription factor ATF-6 beta [K09049]
H2AZ1 (136147842): (RefSeq) histone H2A.Z [K11251]
H2AC11 (136151124): (RefSeq) histone H2A type 1 [K11251]
H2AC16 (136151125): (RefSeq) histone H2A type 1 [K11251]
136151126: histone H2A type 1-D [K11251]
136151127: histone H2A type 1 [K11251]
H2AC17 (136151129): (RefSeq) histone H2A type 1 [K11251]
136151130: histone H2A type 1-H [K11251]
136151131: histone H2A type 1-H [K11251]
136151448: histone H2A type 1-B [K11251]
136151480: histone H2A type 1 [K11251]
136151487: histone H2A type 1-like [K11251]
136151496: histone H2A type 1 [K11251]
136151504: histone H2A type 1-B [K11251]
H2AC6 (136151933): (RefSeq) histone H2A type 1-C [K11251]
136153263: histone H2A-Bbd type 1-like [K11251]
136153312: histone H2A-Bbd type 1-like [K11251]
136154417: histone H2A-Bbd type 1-like [K11251]
136154682: histone H2A-Bbd type 2/3-like [K11251]
H2AC25 (136155499): (RefSeq) histone H2A type 3 [K11251]
MACROH2A1 (136156130): (RefSeq) core histone macro-H2A.1 isoform X1 [K11251]
MACROH2A2 (136159829): (RefSeq) core histone macro-H2A.2 [K11251]
H2AC21 (136162270): (RefSeq) histone H2A type 2-B [K11251]
H2AC20 (136162286): (RefSeq) histone H2A type 2-C [K11251]
136162318: histone H2A type 2-A [K11251]
136162367: histone H2A type 2-A [K11251]
H2AZ2 (136170683): (RefSeq) histone H2A.V [K11251]
136171717: histone H2A.V [K11251]
H2AJ (136171866): (RefSeq) histone H2A.J [K11251]
H2AX (136174048): (RefSeq) histone H2AX [K11251]
H2BC21 (136146330): (RefSeq) histone H2B type 2-E [K11252]
136146349: histone H2B type 2-F-like [K11252]
136146544: histone H2B subacrosomal variant-like [K11252]
H2BC15 (136151132): (RefSeq) histone H2B type 1-N [K11252]
136151133: histone H2B type 1-K [K11252]
136151134: histone H2B type 1-C/E/F/G/I [K11252]
136151135: histone H2B type 1-C/E/F/G/I [K11252]
136151136: histone H2B type 1-C/E/F/G/I [K11252]
136151137: histone H2B type 1-C/E/F/G/I [K11252]
136151138: histone H2B type 1-J [K11252]
136151426: histone H2B type 1-C/E/F/G/I [K11252]
136151457: histone H2B type 1-C/E/F/G/I [K11252]
136151468: histone H2B type 1-C/E/F/G/I [K11252]
136151482: histone H2B type 1-C/E/F/G/I [K11252]
136151510: histone H2B type 1-C/E/F/G/I [K11252]
136151542: histone H2B type 1-A [K11252]
136151579: histone H2B type 1-B [K11252]
136151647: histone H2B type 1-A-like [K11252]
136151673: histone H2B type 1-M [K11252]
136151934: histone H2B type 1-C/E/F/G/I [K11252]
136154742: histone H2B 1/2-like [K11252]
136154743: histone H2B 1/2-like [K11252]
136154745: histone H2B 1/2-like [K11252]
136154746: histone H2B 1/2-like [K11252]
136154747: histone H2B-like [K11252]
H2BC26 (136155520): (RefSeq) histone H2B type 3-B [K11252]
136162335: histone H2B type 2-E [K11252]
136162351: histone H2B type 2-E [K11252]
H2BK1 (136170737): (RefSeq) histone H2B type 2-K1 [K11252]
H3-3B (136149059): (RefSeq) histone H3.3 [K11253]
H3C12 (136151121): (RefSeq) histone H3.1 [K11253]
136151122: histone H3.1 [K11253]
H3C10 (136151123): (RefSeq) histone H3.1 [K11253]
136151495: histone H3.1 [K11253]
136151507: histone H3.1 [K11253]
136151512: histone H3.1 [K11253]
136151587: histone H3.1 [K11253]
H3C3 (136151600): (RefSeq) histone H3.1 [K11253]
136151604: histone H3.1 [K11253]
136151615: histone H3.1 [K11253]
136151850: histone H3.1 [K11253]
H3-4 (136155519): (RefSeq) histone H3.1t isoform X1 [K11253]
136162302: histone H3 [K11253]
136162383: histone H3 [K11253]
136162415: histone H3 [K11253]
H3-3A (136168286): (RefSeq) histone H3.3 [K11253]
136169002: histone H3.3C-like [K11253]
136171656: histone H3.3A [K11253]
136172621: histone H3.3A-like [K11253]
H4C11 (136151141): histone H4 [K11254]
H4C16 (136159644): histone H4 [K11254]
HDAC3 (136168293): histone deacetylase 3 [K11404; EC 3.5.1.98]
HDAC8 (136153445): histone deacetylase 8 [K11405; EC 3.5.1.98]
HDAC5 (136149735): histone deacetylase 4/5 [K11406; EC 3.5.1.98]
HDAC4 (136155448): histone deacetylase 4/5 [K11406; EC 3.5.1.98]
HDAC6 (136154798): histone deacetylase 6 [K11407; EC 3.5.1.98]
HDAC7 (136167184): histone deacetylase 7 [K11408; EC 3.5.1.98]
HDAC9 (136171206): histone deacetylase 9 [K11409; EC 3.5.1.98]
HDAC11 (136166946): histone deacetylase 11 [K11418; EC 3.5.1.98]
SLC29A1 (136151661): solute carrier family 29 (equilibrative nucleoside transporter), member 1/2/3 [K15014]
SLC29A3 (136159837): solute carrier family 29 (equilibrative nucleoside transporter), member 1/2/3 [K15014]
SLC29A2 (136169768): solute carrier family 29 (equilibrative nucleoside transporter), member 1/2/3 [K15014]
PPP1R1B (136149354): protein phosphatase 1 regulatory subunit 1B [K15494]
PDYN (136157887): proenkephalin B (prodynorphin) [K15840]
PKIA (136144999): cAMP-dependent protein kinase inhibitor alpha [K15985]
136151547: cAMP-dependent protein kinase inhibitor alpha [K15985]
SHC2 (136167630): SHC-transforming protein 2 [K17447]
SHC3 (136176762): SHC-transforming protein 3 [K17448]
SHC4 (136171655): SHC-transforming protein 4 [K17449]
HDAC10 (136160575): histone deacetylase 10 [K18671; EC 3.5.1.98]
